Flp/Tad pili in Psychromicrobium lacuslunae IHBB 11108

Genome GCF_000950575.1 (Actinomycetota); 4 of 12 orthologous groups present.

- CpaB, Flp/Tad pilus assembly protein CpaB/RcpC (COG3745): UM93_RS09150 (WP_045075133.1, 228 aa)
- CpaE, Flp/Tad pilus assembly ATPase CpaE/TadZ, contains N-terminal REC/TadZ_N domain (COG4963): UM93_RS11275 (WP_052663758.1, 358 aa)
- CpaF, Flp/Tad pilus assembly ATPase CpaF/TadA (COG4962): UM93_RS07535 (WP_045074751.1, 407 aa), UM93_RS11270 (WP_045075636.1, 388 aa)
- TadB, Flp/Tad pilus assembly platform protein TadB (COG4965): UM93_RS07525 (WP_045074748.1, 313 aa), UM93_RS07530 (WP_045074749.1, 284 aa), UM93_RS17185 (WP_052663757.1, 226 aa)
Not found in this genome: CpaA (COG4960), CpaC (COG4964), Flp (COG3847), RcpB (COG6008), TadC (COG2064), TadD (COG5010), TadE (COG4961), TadF (COG6007)
